Organism: Spirodela polyrhiza
Source: MapMan bin assignment (PLAZA 5.0)

Genes assigned to this bin (1):
- Spipo15G0042300

MapMan bin: Amino acid metabolism > biosynthesis > glutamate family > glutamate-derived amino acids > gamma-aminobutyrate (GABA) > glutamate decarboxylase
Identifier: 4.1.1.1.3.1
Parent bin: Amino acid metabolism > biosynthesis > glutamate family > glutamate-derived amino acids > gamma-aminobutyrate (GABA)
